7,8-dihydroneopterin triphosphate biosynthesis in Streptomyces reniochalinae

Class: Cofactor biosynthesis. Proteins placed by automatic annotation (unreviewed entries).

Sub-pathway: 7,8-dihydroneopterin triphosphate from GTP
Step 1 of 1: GTP cyclohydrolase I (EC 3.5.4.16). Genes: folE (DQ392_31035, A0A367E7K6)
  GTP + H2O = 7,8-dihydroneopterin 3'-triphosphate + formate + H(+) [RHEA:17473]
